KDO(2)-lipid A biosynthesis in Acinetobacter pragensis

Class: Glycolipid biosynthesis. Proteins placed by automatic annotation (unreviewed entries).

Sub-pathway: KDO(2)-lipid A from CMP-3-deoxy-D-manno-octulosonate and lipid IV(A)
Step 3 of 4: Kdo2-lipid IVA acyltransferase (EC 2.3.1.241). Genes: lpxL (AZH43_01395, A0A151Y4L8)
  an alpha-Kdo-(2->4)-alpha-Kdo-(2->6)-lipid IVA + a fatty acyl-[ACP] = an alpha-Kdo-(2->4)-alpha-Kdo-(2->6)-(acyl)-lipid IVA + holo-[ACP] [RHEA:69396]

Not placed at a step:
Other members. Genes: acpP (AZH43_02215, A0A151Y109)
